folate transformations II (plants)

Organism: Brachypodium distachyon
Source: BrachypodiumCyc table of 20230103 (computationally predicted pathway/genome database)

Reactions in order:
1. a 5,10-methylenetetrahydrofolate + NADH + H+ <=> a 5-methyltetrahydrofolate + NAD+ (EC 1.5.1.54; RXN-22438)
   enzyme: methylenetetrahydrofolate reductase (NADH), encoded by Bradi1g04140
   follows step 10, 4
2. L-homocysteine + a 5-methyltetrahydrofolate => L-methionine + a tetrahydrofolate (EC 2.1.1.13; HOMOCYSMETB12-RXN)
   no enzyme is linked to this step in the database
3. a 7,8-dihydrofolate + NADPH + H+ => a tetrahydrofolate + NADP+ (EC 1.5.1.3; DIHYDROFOLATEREDUCT-RXN)
   enzyme: dihydrofolate reductase, encoded by Bradi1g17243, Bradi4g07810, Bradi5g11840
   follows step 11
4. glycine + a tetrahydrofolate + NAD+ => a 5,10-methylenetetrahydrofolate + ammonium + CO2 + NADH (EC 1.4.1.27; GCVMULTI-RXN)
   enzyme: gcv system, encoded by Bradi3g05240
   follows step 10, 9, 2
5. a 5,10-methylenetetrahydrofolate + NADP+ <=> a 5,10-methenyltetrahydrofolate + NADPH (EC 1.5.1.5; METHYLENETHFDEHYDROG-NADP-RXN)
   enzyme: methylenetetrahydrofolate dehydrogenase, encoded by Bradi2g35690, Bradi3g01940, Bradi4g28150
   follows step 10
6. a 5,10-methenyltetrahydrofolate + H2O => a (6S)-5-formyltetrahydrofolate + H+ (RXN-6321)
   no enzyme is linked to this step in the database
   follows step 7
7. a (6S)-5-formyltetrahydrofolate + ATP => a 5,10-methenyltetrahydrofolate + ADP + phosphate (EC 6.3.3.2; 5-FORMYL-THF-CYCLO-LIGASE-RXN)
   enzyme: 5-formyltetrahydrofolate cyclo-ligase, encoded by Bradi1g15507, Bradi1g23560, Bradi4g06942
8. a 5,10-methenyltetrahydrofolate + H2O <=> an N10-formyltetrahydrofolate + H+ (EC 3.5.4.9; METHENYLTHFCYCLOHYDRO-RXN)
   enzyme: methenyltetrahydrofolate cyclohydrolase, encoded by Bradi2g35690, Bradi3g01940, Bradi4g28150
   follows step 5
9. an N10-formyltetrahydrofolate + ADP + phosphate <=> a tetrahydrofolate + ATP + formate (EC 6.3.4.3; FORMATETHFLIG-RXN)
   enzyme: formate:tetrahydropteroylpolyglutamate ligase, encoded by Bradi4g31680
10. L-serine + a tetrahydrofolate <=> glycine + a 5,10-methylenetetrahydrofolate + H2O (EC 2.1.2.1; GLYOHMETRANS-RXN)
   enzyme: 5,10-methylenetetrahydrofolate:glycine hydroxymethyltransferase, encoded by Bradi1g09300, Bradi2g56557, Bradi4g08097, Bradi4g19470
   follows step 2, 3
11. a 5,10-methylenetetrahydrofolate + dUMP => dTMP + a 7,8-dihydrofolate (EC 2.1.1.45; THYMIDYLATESYN-RXN)
   enzyme: thymidylate synthase, encoded by Bradi4g07810
   follows step 4

Genes (16): Bradi1g04140, Bradi1g17243, Bradi4g07810, Bradi5g11840, Bradi3g05240, Bradi2g35690, Bradi3g01940, Bradi4g28150, Bradi1g15507, Bradi1g23560, Bradi4g06942, Bradi4g31680, Bradi1g09300, Bradi2g56557, Bradi4g08097, Bradi4g19470

Identifier: PWY-3841
Pathway class: Folate Transformations
Evidence in the reference record: computational

Summary (from the reference record of this pathway):
General information: The formation of the formyl and methyl derivatives of tetrahydrofolate (vitamin B9) (tetrahydrofolate biosynthesis II) directly involved in or representing sidesteps of the biosynthesis of this vital cofactors [PMID 9190084] [PMID 10785666] is displayed in this pathway. Folates are involved in a wide range of key metabolic functions in plants [PMID 11960743] [PMID 12644692] mediating fluxes through C1-pathways with a high demand for methylated compounds such as secondary metabolites [PMID 11337394]. Plants prefer the polyglutamylated forms of folates (compare folate polyglutamylation, folate polyglutamylation II) since the turnover rate of those compounds is markedly increased [PMID 9190084] and meets the high demands for folates as observed in plants [PMID 11960743]. In addition the conjugated forms of folate facilitate the retention of the vitamin within the cell and its subcellular compartments [PMID 1916088]. The plant enzymes involved in this pathway, although essentially catalyzing the same steps, have been found to differ in many regards from their bacterial counterparts [PMID 9190084] [PMID 14745019] [PMID 15500462]. Special information: Folates are tripartite molecules and are made up of pterin, p-aminobenzoate (pPABA) and glutamate moieties. The one-carbon units are either attached to the N-5 of the pterin moietie, to the N-10 of the pPAPA moiety or are brigded in between those two (e.g. 5,10-methenyl or methylene-THF). The different forms of folates are jointly connected and easily convertible into each other through a tight network of reactions (folate transformations I). Most of the enzymes have been identified in plants but some of them such as the formyltetrahydrofolate deformylase, presumably involved in the mutual conversion of tetrahydrofolate and its 10-formyl derivative remain to be demonstrated. Among the many folates (6S)-5-formyl-tetrahydrofolate mono-L-glutamate is the most enigmatic compound involved in the folate biosynthesis. (6S)-5-formyl-tetrahydrofolate mono-L-glutamate is the only folate derivative that does not serve as a cofactor in the C1-metabolism, but it is the most frequent and stable form of folates found in plants [PMID 8480361]. Moreover, (6S)-5-formyl-tetrahydrofolate mono-L-glutamate is known to inhibit most of the folate dependent enzymes at physiological concentrations. The biological role of this compound is still poorly understood but it has been discussed as factor involved in the regulation of essential biosynthetic steps such as the formation of serine during photorespiration [PMID 15888445] [PMID 12207015]. The complete set of folate enzymes is only present in mitochondria. However, the recent discovery that folylpolyglutamate synthases are present in cytosol, mitochondria and plastids with each of them encoded by a different gene in Arabidopsis thaliana [PMID 11752472] points to the fact that at least parts of the pathway can be carried out independently in those compartments. Interestingly, the enzyme hydrolyzing the polyglutamylated folates (γ-glutamyl hydrolase) has been found to be an extracellular enzyme in plants [PMID 8912628]. Consequently, the transport and exact conversion of folates and their derivatives within the different cell compartments and their regulation pattern remains to be clarified before successfully attempting the endeavor to genetically engineer this pathway.
